Pathway: Photosynthesis - antenna proteins - Pseudanabaena galeata
KEGG pathway pgx00196
Organism: Pseudanabaena galeata (Prokaryotes > Bacteria > Cyanobacteriota > Pseudanabaena)
Derived from the reference map by orthology, which does not show that the pathway is active here.
Only part of this genome's gene assignments is listed here.
Class: Metabolism > Energy metabolism

## Genes
  apcA (OA858_14965): allophycocyanin alpha subunit [K02092]
  apcB (OA858_14970): allophycocyanin beta subunit [K02093]
  OA858_14975: phycobilisome linker polypeptide [K02094]
  apcB (OA858_03270): phycobilisome core component [K02097]
  cpcA (OA858_04990): phycocyanin alpha chain [K02284]
  cpcA (OA858_16505): phycocyanin alpha chain [K02284]
  OA858_16500: phycobilisome linker polypeptide [K02286]
  OA858_16490: phycobilisome linker polypeptide [K02287]
  OA858_04980: HEAT repeat domain-containing protein [K02289; EC 4.4.1.32]
  OA858_04485: CpeR family transcriptional regulator [K05381]
